Protoheme biosynthesis in Modestobacter roseus

Class: Porphyrin-containing compound metabolism. Proteins placed by automatic annotation (unreviewed entries).

Member: coproporphyrinogen III oxidase (coproporphyrin-forming) (EC 1.3.3.15). Genes: JD78_01980 (A0A562IR04)
  coproporphyrinogen III + 3 O2 = coproporphyrin III + 3 H2O2 [RHEA:43436]
Member: coproporphyrin ferrochelatase (EC 4.99.1.9). Genes: cpfC (JD78_01776, A0A562IRA7)
  Fe-coproporphyrin III + 2 H(+) = coproporphyrin III + Fe(2+) [RHEA:49572]
